Organism: Anaerocolumna aminovalerica. Proteins placed by automatic annotation (unreviewed entries).

Member: galactokinase (EC 2.7.1.6). Genes: galK (SAMN04489757_10115, A0A1I5BHZ9)
  alpha-D-galactose + ATP = alpha-D-galactose 1-phosphate + ADP + H(+) [RHEA:13553]
Member: UDP-glucose 4-epimerase (EC 5.1.3.2). Genes: SAMN04489757_12614 (A0A1I5H5Y6)
  UDP-alpha-D-glucose = UDP-alpha-D-galactose [RHEA:22168]

Pathway: galactose metabolism (carbohydrate metabolism) in Anaerocolumna aminovalerica.
